Organism: Canis lupus familiaris

Receptors in cell-cell communication lists:
1. ACKR1: listed by ConnectomeDB2025; inferred from the human pair; PMID 15358176
2. ACKR2: listed by ConnectomeDB2025; inferred from the human pair; PMID 33801414
3. CCR3 (C-C chemokine receptor type 3): listed by ConnectomeDB2025; inferred from the human pair; PMID 11110785
4. CXCR3 (C-X-C chemokine receptor type 3): listed by ConnectomeDB2025; inferred from the human pair; PMID 10233762, 10556837, 12571234, 15761110, 28724396, 9064356, 9660793
5. GPR182: listed by ConnectomeDB2025; inferred from the human pair; PMID 33875597
6. SDC4: listed by ConnectomeDB2025; inferred from the human pair; PMID 20484822
7. TLR4: listed by ConnectomeDB2025; inferred from the human pair; PMID 28724396

Ligand: CXCL10
Protein name: C-X-C motif chemokine 10